Organism: Triticum aestivum
Source: MapMan bin assignment (PLAZA 5.0)

Electron donor complex (12):
TraesCS5D03G0619200, TraesCS3D03G0849500, LOC123191020, LOC123055175, LOC123169218, LOC123047369, LOC123104146, LOC123061989, LOC123079099, LOC123138114, LOC123070686, LOC123132574

Scaffold protein (5):
- LOC123045810 (cytosolic Fe-S cluster assembly factor NBP35)
- LOC123137381 (cytosolic Fe-S cluster assembly factor NBP35)
- LOC123144724 (cytosolic Fe-S cluster assembly factor NBP35)
- LOC123156391 (cytosolic Fe-S cluster assembly factor NBP35)
- TraesCS6A03G0582000

MapMan bin: Coenzyme metabolism > iron-sulfur cluster assembly machinery > cytosolic CIA system > assembly phase
Identifier: 7.11.3.1
Parent bin: Coenzyme metabolism > iron-sulfur cluster assembly machinery > cytosolic CIA system
Child terms with annotated genes: Coenzyme metabolism > iron-sulfur cluster assembly machinery > cytosolic CIA system > assembly phase > electron donor complex (12); Coenzyme metabolism > iron-sulfur cluster assembly machinery > cytosolic CIA system > assembly phase > scaffold protein (NBP35) (5)
